External stimuli response > temperature > heat response
Dioscorea dumetorum, MapMan bin assignment (PLAZA 5.0)

Identifier: 26.4.2
Parent bin: External stimuli response > temperature
Child terms with annotated genes: External stimuli response > temperature > heat response > transcriptional regulator (HsfA1) (2); External stimuli response > temperature > heat response > monogalactosyldiacylglycerol lipase (HIL1) (1); External stimuli response > temperature > heat response > cytosolic chaperone (Hsp101) (1); External stimuli response > temperature > heat response > organellar chaperone (Clp-p/Clp-m) (3)

External stimuli response > temperature > heat response > transcriptional regulator (HsfA1) (2):
DDU002G0316, DDU681G0145

External stimuli response > temperature > heat response > monogalactosyldiacylglycerol lipase (HIL1) (1):
DDU407G0225

External stimuli response > temperature > heat response > cytosolic chaperone (Hsp101) (1):
- DDU245G0004

External stimuli response > temperature > heat response > organellar chaperone (Clp-p/Clp-m) (3):
DDU274G0366, DDU775G0182, DDU485G0001
